# Fructose and mannose metabolism - Venatoribacter cucullus
KEGG pathway vcw00051
Organism: Venatoribacter cucullus (Prokaryotes > Bacteria > other Gammaproteobacteria > Venatoribacter)
The steps and any description are KEGG's general ones. This genome's genes are matched to them by orthology.
Class: Metabolism > Carbohydrate metabolism

[GDP-Man biosynthesis, Fru-6P => GDP-Man (module M01000, complete in this genome)]
Step 1: D-Fructose 6-phosphate <=> D-Mannose 6-phosphate. D-Mannose 6-phosphate <=> D-Fructose 6-phosphate (R00772, EC 5.3.1.8). Catalysed by mannose-1-phosphate guanylyltransferase / mannose-6-phosphate isomerase: GJQ55_11515, GJQ55_12130, GJQ55_04015.
Step 2: D-Mannose 6-phosphate <=> D-Mannose 1-phosphate (R01818, EC 5.4.2.8). Catalysed by phosphomannomutase: GJQ55_12135; phosphomannomutase / phosphoglucomutase: GJQ55_12670, GJQ55_04020.
Step 3: D-Mannose 1-phosphate => GDP-mannose. GTP + D-Mannose 1-phosphate <=> Diphosphate + GDP-mannose (R00885, EC 2.7.7.13). Catalysed by mannose-1-phosphate guanylyltransferase / mannose-6-phosphate isomerase: GJQ55_11515, GJQ55_12130, GJQ55_04015.

[GDP-6-deoxy-Tal biosynthesis, GDP-Man => GDP-6-deoxy-Tal (module M01019, complete in this genome)]
Step 1: GDP-mannose => GDP-4-dehydro-6-deoxy-D-mannose. GDP-mannose <=> GDP-4-dehydro-6-deoxy-D-mannose + H2O (R00888, EC 4.2.1.47). Catalysed by GDPmannose 4,6-dehydratase: gmd (GJQ55_04050).
Step 2: GDP-4-dehydro-6-deoxy-D-mannose => GDP-6-deoxy-D-talose. GDP-6-deoxy-D-talose + NAD+ <=> GDP-4-dehydro-6-deoxy-D-mannose + NADH + H+ (R03396, EC 1.1.1.135). Catalysed by GDP-6-deoxy-D-talose 4-dehydrogenase: GJQ55_04055. Alternatively: GDP-6-deoxy-D-talose + NADP+ <=> GDP-4-dehydro-6-deoxy-D-mannose + NADPH + H+ (R03398, EC 1.1.1.135). Catalysed by GDP-6-deoxy-D-talose 4-dehydrogenase: GJQ55_04055.

[Further reactions]
D-Fructose => D-Fructose 6-phosphate. ATP + D-Fructose <=> ADP + D-Fructose 6-phosphate (R00760, EC 2.7.1.4). Catalysed by fructokinase: GJQ55_03015.
D-Fructose 1,6-bisphosphate => D-Fructose 6-phosphate. D-Fructose 1,6-bisphosphate + H2O <=> D-Fructose 6-phosphate + Orthophosphate (R00762, EC 3.1.3.11). Catalysed by fructose-1,6-bisphosphatase I: GJQ55_02780.
D-Fructose 1,6-bisphosphate <=> D-Glyceraldehyde 3-phosphate. D-Fructose 1,6-bisphosphate <=> Glycerone phosphate + D-Glyceraldehyde 3-phosphate (R01068, EC 4.1.2.13). Catalysed by fructose-bisphosphate aldolase, class II: fba (GJQ55_11480).
D-Glyceraldehyde 3-phosphate <=> Glycerone phosphate (R01015, EC 5.3.1.1). Catalysed by triosephosphate isomerase (TIM): GJQ55_03260.
D-Fructose 1-phosphate <=> Glycerone phosphate + D-Glyceraldehyde (R02568, EC 4.1.2.13). Catalysed by fructose-bisphosphate aldolase, class II: fba.

[Modules complete in this genome]
GDP-Man biosynthesis, Fru-6P => GDP-Man (M01000)
GDP-6-deoxy-Tal biosynthesis, GDP-Man => GDP-6-deoxy-Tal (M01019)
